AGORA2 Coprobacillus sp 8 2 54BFAA: Galactose metabolism
Organism: Coprobacillus sp 8 2 54BFAA
10 reactions and 12 genes.

1. 6-phospho-beta-galactosidase (6PGALSZ), EC 3.2.1.85
   H2O + Lactose 6-phosphate ⇌ 6-Phospho-D-galactose + D-glucose  (cytosol)

2. 6-phospho-beta-galactosidase (6PGALSZ2i), EC 3.2.1.85
   H2O + Lactose 6-phosphate ⇌ 6-Phospho-D-galactose + beta D-glucose  (cytosol)
   Genes: HMPREF0978_RS14240

3. galactose-6-phosphate isomerase (GAL6PI), EC 5.3.1.26
   6-Phospho-D-galactose ⇌ D-Tagatose 6-phosphate  (cytosol)

4. b-galactosidase (LACZ), EC 3.2.1.23
   H2O + Lactose → D-Galactose + D-glucose  (cytosol)
   Genes: HMPREF0978_RS01160 or HMPREF0978_RS15180 or HMPREF0978_RS03100 or HMPREF0978_RS15050 or HMPREF0978_RS00775

5. Galactokinase (GALK), EC 2.7.1.6
   ATP + D-Galactose → ADP + D-galactopyranose 1-phosphate + H+  (cytosol)
   Genes: HMPREF0978_RS15080

6. Galactose-1-Phosphate Uridylyltransferase (GALT), EC 2.7.7.10, 2.7.7.64
   D-galactopyranose 1-phosphate + H+ + UTP ⇌ Diphosphate + UDP-D-galactose(2-)  (cytosol)
   Genes: HMPREF0978_RS15090

7. UDPglucose 4-Epimerase (UDPG4E), EC 5.1.3.2
   UDPglucose ⇌ UDP-D-galactose(2-)  (cytosol)
   Genes: HMPREF0978_RS15095 or HMPREF0978_RS01480 or HMPREF0978_RS18390

8. UDPglucose-Hexose-1-Phosphate Uridylyltransferase (UGLT), EC 2.7.7.12
   D-galactopyranose 1-phosphate + UDPglucose ⇌ D-Glucose 1-phosphate + UDP-D-galactose(2-)  (cytosol)

9. UTP-Glucose-1-Phosphate Uridylyltransferase (GALU), EC 2.7.7.9
   D-Glucose 1-phosphate + H+ + UTP ⇌ Diphosphate + UDPglucose  (cytosol)
   Genes: HMPREF0978_RS17050

10. Tagatose-bisphosphate aldolase (TGBPA), EC 4.1.2.40
   D-Tagatose 1,6-biphosphate ⇌ Dihydroxyacetone phosphate + Glyceraldehyde 3-phosphate  (cytosol)

Genes: HMPREF0978_RS14240, HMPREF0978_RS15080, HMPREF0978_RS15090, HMPREF0978_RS17050, HMPREF0978_RS01160, HMPREF0978_RS15180, HMPREF0978_RS03100, HMPREF0978_RS15050, HMPREF0978_RS00775, HMPREF0978_RS15095, HMPREF0978_RS01480, HMPREF0978_RS18390